Oxidative phosphorylation in Moorena producens 3L

Class: Energy metabolism. Proteins placed by automatic annotation (unreviewed entries).

Member: cytochrome-c oxidase (EC 7.1.1.9). Genes: LYNGBM3L_38930 (F4XVA6)
  4 Fe(II)-[cytochrome c] + O2 + 8 H(+)(in) = 4 Fe(III)-[cytochrome c] + 2 H2O + 4 H(+)(out) [RHEA:11436]
